DTMP biosynthesis via salvage pathway in Yersinia enterocolitica subsp. palearctica Y11

Class: Pyrimidine metabolism. Proteins placed by automatic annotation (unreviewed entries).

Sub-pathway: dTMP from thymine
Step 1 of 2: thymidine phosphorylase (EC 2.4.2.4); pyrimidine-nucleoside phosphorylase (EC 2.4.2.2). Genes: deoA (Y11_38061, A0A0H3NUP1)
  thymidine + phosphate = 2-deoxy-alpha-D-ribose 1-phosphate + thymine [RHEA:16037]
